One subsystem of Vibrio_splendidus_S51_bc46_testmultiplegenomes (TheMEMOLab/SalmonMicrobialGenomeAtlas_SMGA), a genome-scale metabolic model of Vibrio splendidus: 8 reactions and 13 genes.

- L-3-Cyanoalanine + L-glutamate + H+ <-> gamma-Glutamyl-beta-cyanoalanine + H2O in the cytosol. (5-Glutamyl)-peptide:amino-acid 5-glutamyltransferase, encoded by Vibrio_splendidus_S51_bc46__testmultiplegenomes.RAST.CDS.3554 or Vibrio_splendidus_S51_bc46__testmultiplegenomes.RAST.CDS.3097.
- L-3-Cyanoalanine + L-glutamate + 2 H+ -> gamma-Glutamyl-3-aminopropiononitrile + CO2 + H2O in the cytosol. (5-Glutamyl)-peptide:amino-acid 5-glutamyltransferase, encoded by Vibrio_splendidus_S51_bc46__testmultiplegenomes.RAST.CDS.3097 or Vibrio_splendidus_S51_bc46__testmultiplegenomes.RAST.CDS.3554.
- L-cysteinylglycine + H2O -> L-cysteine + Glycine in the cytosol. Alanyl Aminopeptidase (Cys-Gly) (EC 3.4.11.1, 3.4.11.2, 3.4.11.23), encoded by Vibrio_splendidus_S51_bc46__testmultiplegenomes.RAST.CDS.2426 or Vibrio_splendidus_S51_bc46__testmultiplegenomes.RAST.CDS.2890 or Vibrio_splendidus_S51_bc46__testmultiplegenomes.RAST.CDS.1699 or Vibrio_splendidus_S51_bc46__testmultiplegenomes.RAST.CDS.2777 or Vibrio_splendidus_S51_bc46__testmultiplegenomes.RAST.CDS.2890 or Vibrio_splendidus_S51_bc46__testmultiplegenomes.RAST.CDS.605.
- ATP + L-cysteine + L-glutamate -> ADP + gamma-L-Glutamyl-L-cysteine + H+ + phosphate in the cytosol. Gamma-Glutamylcysteine Synthetase (EC 6.3.2.2), encoded by Vibrio_splendidus_S51_bc46__testmultiplegenomes.RAST.CDS.4124 or Vibrio_splendidus_S51_bc46__testmultiplegenomes.RAST.CDS.2663.
- ATP + gamma-L-Glutamyl-L-cysteine + Glycine -> ADP + Reduced glutathione + H+ + phosphate in the cytosol. Glutathione Synthetase (EC 6.3.2.3), encoded by Vibrio_splendidus_S51_bc46__testmultiplegenomes.RAST.CDS.4121 or Vibrio_splendidus_S51_bc46__testmultiplegenomes.RAST.CDS.2728.
- 2 Reduced glutathione + Hydrogen peroxide -> Oxidized glutathione + 2 H2O in the cytosol. Glutathione Peroxidase, encoded by Vibrio_splendidus_S51_bc46__testmultiplegenomes.RAST.CDS.938.
- 2 Reduced glutathione + NADP+ <-> Oxidized glutathione + H+ + NADPH in the cytosol. glutathione disulfide reductase, encoded by Vibrio_splendidus_S51_bc46__testmultiplegenomes.RAST.CDS.46.
- L-cysteinylglycine + L-glutamate -> Reduced glutathione + H2O in the cytosol. Gamma-glutamyltransferase, encoded by Vibrio_splendidus_S51_bc46__testmultiplegenomes.RAST.CDS.3097 or Vibrio_splendidus_S51_bc46__testmultiplegenomes.RAST.CDS.3554.

Subsystem: Glutathione metabolism